A KEGG organism pathway
Organism: Sphaerospermopsis kisseleviana (Prokaryotes > Bacteria > Cyanobacteriota > Sphaerospermopsis)
Genes are placed on KEGG's reference pathway by orthology. The organism may not use every step.
Only part of this genome's gene assignments is listed here.

## Reactions
  UDP-N-acetyl-alpha-D-glucosamine => UDP-3-O-(3-hydroxytetradecanoyl)-N-acetylglucosamine. (3R)-3-Hydroxytetradecanoyl-[acyl-carrier protein] + UDP-N-acetyl-alpha-D-glucosamine <=> Acyl-carrier protein + UDP-3-O-(3-hydroxytetradecanoyl)-N-acetylglucosamine (R04567, EC 2.3.1.129). Catalysed by UDP-N-acetylglucosamine acyltransferase: NIES73_30840.
  UDP-3-O-(3-hydroxytetradecanoyl)-N-acetylglucosamine => UDP-3-O-(3-hydroxytetradecanoyl)-D-glucosamine. UDP-3-O-(3-hydroxytetradecanoyl)-N-acetylglucosamine + H2O <=> UDP-3-O-(3-hydroxytetradecanoyl)-D-glucosamine + Acetate (R04587, EC 3.5.1.108). Catalysed by UDP-3-O-[3-hydroxymyristoyl] N-acetylglucosamine deacetylase: NIES73_30860.
  UDP-3-O-(3-hydroxytetradecanoyl)-D-glucosamine => UDP-2,3-bis(3-hydroxytetradecanoyl)glucosamine. UDP-3-O-(3-hydroxytetradecanoyl)-D-glucosamine + (3R)-3-Hydroxytetradecanoyl-[acyl-carrier protein] <=> UDP-2,3-bis(3-hydroxytetradecanoyl)glucosamine + Acyl-carrier protein (R04550, EC 2.3.1.191). Catalysed by UDP-3-O-[3-hydroxymyristoyl] glucosamine N-acyltransferase: NIES73_46100.
  UDP-2,3-bis(3-hydroxytetradecanoyl)glucosamine + Lipid X => Lipid A disaccharide. UDP-2,3-bis(3-hydroxytetradecanoyl)glucosamine + Lipid X <=> UDP + Lipid A disaccharide (R04606, EC 2.4.1.182). Catalysed by lipid-A-disaccharide synthase: NIES73_30830.

Name of this pathway: Lipopolysaccharide biosynthesis - Sphaerospermopsis kisseleviana
KEGG pathway skv00540
Class: Metabolism > Glycan biosynthesis and metabolism
